1-deoxy-D-xylulose 5-phosphate biosynthesis in Halarcobacter anaerophilus

Class: Metabolic intermediate biosynthesis. Proteins placed by automatic annotation (unreviewed entries).

Sub-pathway: 1-deoxy-D-xylulose 5-phosphate from D-glyceraldehyde 3-phosphate and pyruvate
Step 1 of 1: 1-deoxy-D-xylulose-5-phosphate synthase (EC 2.2.1.7). Genes: dxs (CRV06_04530, A0A4Q0Y3V1)
  D-glyceraldehyde 3-phosphate + pyruvate + H(+) = 1-deoxy-D-xylulose 5-phosphate + CO2 [RHEA:12605]
